Dimethylallyl diphosphate biosynthesis in Nocardioides oleivorans

Class: Isoprenoid biosynthesis. Proteins placed by automatic annotation (unreviewed entries).

Sub-pathway: dimethylallyl diphosphate from (2E)-4-hydroxy-3-methylbutenyl diphosphate
Step 1 of 1: 4-hydroxy-3-methylbut-2-enyl diphosphate reductase (EC 1.17.7.4). Genes: ispH (EUA93_12165, A0A4V1RL98)
  isopentenyl diphosphate + 2 oxidized [2Fe-2S]-[ferredoxin] + H2O = (2E)-4-hydroxy-3-methylbut-2-enyl diphosphate + 2 reduced [2Fe-2S]-[ferredoxin] + 2 H(+) [RHEA:24488]
  dimethylallyl diphosphate + 2 oxidized [2Fe-2S]-[ferredoxin] + H2O = (2E)-4-hydroxy-3-methylbut-2-enyl diphosphate + 2 reduced [2Fe-2S]-[ferredoxin] + 2 H(+) [RHEA:24825]

Sub-pathway: dimethylallyl diphosphate from isopentenyl diphosphate
Step 1 of 1: isopentenyl-diphosphate Delta-isomerase (EC 5.3.3.2). Genes: idi (EUA93_16140, A0A4Q2RUN4), idi (EUA93_18320, A0A4Q2RW47)
  isopentenyl diphosphate = dimethylallyl diphosphate [RHEA:23284]
